Organism: Belliella pelovolcani. Proteins placed by automatic annotation (unreviewed entries).

Other members. Genes: lspA (SAMN05421761_101200, A0A1N7JQK9)

Pathway: lipoprotein biosynthesis (signal peptide cleavage) (protein modification) in Belliella pelovolcani.
